Alanine, aspartate and glutamate metabolism in Burkholderia phenoliruptrix BR3459a
Subsystem of Path2Models BMID000000142767, a genome-scale metabolic model of Burkholderia phenoliruptrix BR3459a. It holds 31 reactions and 37 genes.
The model assigns no subsystems; reactions are grouped by the KEGG pathway of their KEGG reaction, so a group may be only a fragment of its pathway. Arrows are two-way because the pipeline did not curate directions.

reaction | equation | compartment | EC | gene rule | PMID
5-phosphoribosylamine:diphosphate phospho-alpha-D-ribosyltransferase (glutamate-amidating) | H2O + L-glutamine zwitterion + 5-phosphoribosyl diphosphate <=> diphosphate(3-) + 5-phosphonato-D-ribosylaminium(1-) + L-glutamate | intracellular | 2.4.2.14 | BUPH_01478 | -
hydrogen-carbonate:L-glutamine amido-ligase (ADP-forming, carbamate-phosphorylating) | H2O + 2 ATP + L-glutamine zwitterion + bicarbonate <=> 2 H(+) + carbamoyl phosphate(2-) + 2 ADP + L-glutamate + phosphate | intracellular | 6.3.5.5 | BUPH_03081 or BUPH_03082 | -
carbamoyl-phosphate:L-aspartate carbamoyltransferase | H(+) + N-carbamoyl-L-aspartate(2-) + phosphate <=> carbamoyl phosphate(2-) + L-aspartate(1-) | intracellular | 2.1.3.2 | BUPH_04540 or BUPH_05796 | -
IMP:L-aspartate ligase (GDP-forming) | H(+) + IMP(2-) + L-aspartate(1-) + GTP <=> 2 H(+) + GDP(2-) + N(6)-(1,2-dicarboxylatoethyl)-AMP(4-) + phosphate | intracellular | 6.3.4.4 | BUPH_02818 | -
N6-(1,2-dicarboxyethyl)AMP AMP-lyase (fumarate-forming) | AMP + fumarate(2-) <=> N(6)-(1,2-dicarboxylatoethyl)-AMP(4-) | intracellular | 4.3.2.2 | BUPH_03537 | -
L-aspartate 4-carboxy-lyase (L-alanine-forming) | H(+) + L-aspartate(1-) <=> CO(2) + L-alanine zwitterion | intracellular | 4.1.1.12 | BUPH_04382 | -
L-Alanine:glyoxylate aminotransferase | pyruvate + glycine <=> L-alanine zwitterion + glyoxylate | intracellular | 2.6.1.44 | BUPH_01368 or BUPH_02303 or BUPH_05671 | -
L-Alanine:2-oxoglutarate aminotransferase | pyruvate + L-glutamate <=> 2-oxoglutarate + L-alanine zwitterion | intracellular | 2.6.1.2 | BUPH_02303 or BUPH_01368 or BUPH_05671 or BUPH_05104 | -
L-Aspartate:2-oxoglutarate aminotransferase | oxaloacetate + L-glutamate <=> 2-oxoglutarate + L-aspartate(1-) | intracellular | 2.6.1.1 | BUPH_05104 or BUPH_02303 | -
L-Glutamate:NADP+ oxidoreductase (transaminating) | H(+) + 2-oxoglutarate + L-glutamine zwitterion + NADPH <=> NADP(+) + 2 L-glutamate | intracellular | 1.4.1.13 | BUPH_02962 or BUPH_06320 or BUPH_06321 or BUPH_00729 or BUPH_03535 or BUPH_05104 | -
L-glutamate:NAD+ oxidoreductase (transaminating) | H(+) + NADH(2-) + 2-oxoglutarate + L-glutamine zwitterion <=> NAD(+) + 2 L-glutamate | intracellular | 1.4.1.14 | BUPH_02962 or BUPH_06320 or BUPH_06321 or BUPH_00729 or BUPH_03535 or BUPH_05104 | -
L-glutamate:NAD+ oxidoreductase (deaminating) | H2O + NAD(+) + L-glutamate <=> H(+) + NADH(2-) + NH4(+) + 2-oxoglutarate | intracellular | 1.4.1.2, 1.4.1.3, 1.4.1.4 | BUPH_00729 or BUPH_03535 or BUPH_02962 or BUPH_05104 or BUPH_06320 or BUPH_06321 | -
L-Glutamate:NADP+ oxidoreductase (deaminating) | H2O + NADP(+) + L-glutamate <=> H(+) + NH4(+) + 2-oxoglutarate + NADPH | intracellular | 1.4.1.13, 1.4.1.2, 1.4.1.3, 1.4.1.4 | BUPH_03535 or BUPH_00729 or BUPH_02962 or BUPH_05104 or BUPH_06320 or BUPH_06321 | -
4-aminobutanoate:2-oxoglutarate aminotransferase | 4-oxobutanoate + L-glutamate <=> 4-aminobutanoate + 2-oxoglutarate | intracellular | 2.6.1.19 | BUPH_00733 | -
4-aminobutyrate transaminase (pyruvate dependent) | 4-oxobutanoate + L-alanine zwitterion <=> 4-aminobutanoate + pyruvate | intracellular | 2.6.1.-, 2.6.1.96 | BUPH_00733 | -
L-Alanine:NAD+ oxidoreductase (deaminating) | H2O + L-alanine zwitterion + NAD(+) <=> H(+) + NADH(2-) + NH4(+) + pyruvate | intracellular | 1.4.1.1 | BUPH_05671 or BUPH_01368 or BUPH_02303 | -
Succinate-semialdehyde:NAD+ oxidoreductase | 2 H(+) + NADH(2-) + succinate(2-) <=> 4-oxobutanoate + H2O + NAD(+) | intracellular | 1.2.1.16, 1.2.1.24 | BUPH_00734 or BUPH_01393 or BUPH_02071 or BUPH_02509 or BUPH_05947 | -
(S)-1-pyrroline-5-carboxylate:NAD+ oxidoreductase | 2 H2O + (S)-1-pyrroline-5-carboxylate + NAD(+) <=> H(+) + NADH(2-) + L-glutamate | intracellular | 1.5.1.-, 1.5.1.12 | BUPH_03831 | -
L-Glutamate:ammonia ligase (ADP-forming) | H(+) + L-glutamine zwitterion + ADP + phosphate <=> NH4(+) + ATP + L-glutamate | intracellular | 6.3.1.2 | BUPH_00621 or BUPH_02127 or BUPH_02896 or BUPH_04746 or BUPH_00348 | -
L-Glutamine amidohydrolase | H2O + L-glutamine zwitterion <=> NH4(+) + L-glutamate | intracellular | 1.4.1.13, 1.4.7.1, 3.5.1.2, 3.5.1.38, 4.3.3.6, 6.3.5.4, 6.3.5.5 | BUPH_00348 or BUPH_00621 or BUPH_02127 or BUPH_02896 or BUPH_04746 | -
(S)-1-pyrroline-5-carboxylate:NADP+ oxidoreductase | 2 H2O + (S)-1-pyrroline-5-carboxylate + NADP(+) <=> H(+) + NADPH + L-glutamate | intracellular | 1.5.1.12 | BUPH_03831 | -
L-glutamine:D-fructose-6-phosphate isomerase (deaminating) | L-glutamine zwitterion + beta-D-fructofuranose 6-phosphate(2-) <=> 2-ammonio-2-deoxy-D-glucopyranose 6-phosphate(1-) + L-glutamate | intracellular | 2.6.1.16 | BUPH_03685 or BUPH_04182 | -
L-aspartate:L-glutamine amido-ligase (AMP-forming) | H2O + ATP + L-glutamine zwitterion + L-aspartate(1-) <=> H(+) + diphosphate(3-) + AMP + L-asparagine zwitterion + L-glutamate | intracellular | 6.3.5.4 | BUPH_02331 or BUPH_02962 or BUPH_06320 or BUPH_06321 | -
L-Asparagine amidohydrolase | NH4(+) + L-aspartate(1-) <=> L-asparagine zwitterion + H2O | intracellular | 3.5.1.1, 3.5.1.38, 3.5.5.4 | BUPH_02331 | -
L-aspartate:ammonia ligase (AMP-forming) | H(+) + diphosphate(3-) + AMP + L-asparagine zwitterion <=> NH4(+) + ATP + L-aspartate(1-) | intracellular | 6.3.1.1, 6.3.5.4 | BUPH_02331 | -
aspartate racemase | D-aspartate(1-) <=> L-aspartate(1-) | intracellular | 5.1.1.13 | BUPH_02888 or BUPH_05844 | -
L-Aspartic acid:oxygen oxidoreductase (deaminating) | H2O + dioxygen + L-aspartate(1-) <=> NH4(+) + hydrogen peroxide + oxaloacetate | intracellular | 1.4.3.15, 1.4.3.16, 1.4.3.2 | BUPH_03334 | -
L-alanine:oxaloacetate aminotransferase | pyruvate + L-aspartate(1-) <=> L-alanine zwitterion + oxaloacetate | intracellular | 2.6.1.12 | BUPH_01368 or BUPH_02303 or BUPH_05671 | -
L-Citrulline:L-aspartate ligase (AMP-forming) | H(+) + diphosphate(3-) + AMP + (N(omega)-L-arginino)succinate(1-) <=> L-citrulline zwitterion + ATP + L-aspartate(1-) | intracellular | 6.3.4.5 | BUPH_03384 | -
Succinate-semialdehyde:NADP+ oxidoreductase | 2 H(+) + succinate(2-) + NADPH <=> 4-oxobutanoate + H2O + NADP(+) | intracellular | 1.2.1.16, 1.2.1.79 | BUPH_00734 or BUPH_01393 or BUPH_02071 or BUPH_02509 or BUPH_05947 | -
2-(Nomega-L-arginino)succinate arginine-lyase (fumarate-forming) | L-argininium(1+) + fumarate(2-) <=> (N(omega)-L-arginino)succinate(1-) | intracellular | 4.3.2.1 | BUPH_05372 | -